# Fatty acid biosynthesis - Flavobacterium ammonificans
KEGG pathway fao00061
Organism: Flavobacterium ammonificans (Prokaryotes > Bacteria > Bacteroidota > Flavobacterium)
Projected from a reference pathway through KEGG orthologs, so not all of it need apply to this organism.
Class: Metabolism > Lipid metabolism

[Fatty acid biosynthesis, elongation (module M00083, complete in this genome)]
(1) Acetyl-[acyl-carrier protein] + Malonyl-[acyl-carrier protein] => Acetoacetyl-[acp]. Acetyl-[acyl-carrier protein] + Malonyl-[acyl-carrier protein] <=> Acetoacetyl-[acp] + CO2 + Acyl-carrier protein (R04355, EC 2.3.1.179). Catalysed by 3-oxoacyl-[acyl-carrier-protein] synthase II: fabF (SHINM13_04160).
(2) Acetoacetyl-[acp] <=> (3R)-3-Hydroxybutanoyl-[acyl-carrier protein]. (3R)-3-Hydroxybutanoyl-[acyl-carrier protein] + NADP+ <=> Acetoacetyl-[acp] + NADPH + H+ (R04533, EC 1.1.1.100). Catalysed by 3-oxoacyl-[acyl-carrier protein] reductase: SHINM13_16740.
(3) (3R)-3-Hydroxybutanoyl-[acyl-carrier protein] <=> But-2-enoyl-[acyl-carrier protein]. (3R)-3-Hydroxybutanoyl-[acyl-carrier protein] <=> But-2-enoyl-[acyl-carrier protein] + H2O (R04428, EC 4.2.1.59). Catalysed by UDP-3-O-[3-hydroxymyristoyl] N-acetylglucosamine deacetylase / 3-hydroxyacyl-[acyl-carrier-protein] dehydratase: fabZ (SHINM13_16660).
(4) But-2-enoyl-[acyl-carrier protein] <=> Butyryl-[acp]. Butyryl-[acp] + NAD+ <=> But-2-enoyl-[acyl-carrier protein] + NADH + H+ (R04429, EC 1.3.1.9). Catalysed by enoyl-[acyl-carrier protein] reductase / trans-2-enoyl-CoA reductase (NAD+): fabV (SHINM13_15770); enoyl-[acyl-carrier protein] reductase II: SHINM13_20210.
(5) Butyryl-[acp] + Malonyl-[acyl-carrier protein] => 3-Oxohexanoyl-[acp]. Butyryl-[acp] + Malonyl-[acyl-carrier protein] <=> 3-Oxohexanoyl-[acp] + CO2 + Acyl-carrier protein (R04952, EC 2.3.1.179). Catalysed by 3-oxoacyl-[acyl-carrier-protein] synthase II: fabF.
(6) 3-Oxohexanoyl-[acp] <=> (3R)-3-Hydroxyhexanoyl-[acyl-carrier protein]. (3R)-3-Hydroxyhexanoyl-[acyl-carrier protein] + NADP+ <=> 3-Oxohexanoyl-[acp] + NADPH + H+ (R04953, EC 1.1.1.100). Catalysed by 3-oxoacyl-[acyl-carrier protein] reductase: SHINM13_16740.
(7) (3R)-3-Hydroxyhexanoyl-[acyl-carrier protein] <=> trans-Hex-2-enoyl-[acp]. (3R)-3-Hydroxyhexanoyl-[acyl-carrier protein] <=> trans-Hex-2-enoyl-[acp] + H2O (R04954, EC 4.2.1.59). Catalysed by UDP-3-O-[3-hydroxymyristoyl] N-acetylglucosamine deacetylase / 3-hydroxyacyl-[acyl-carrier-protein] dehydratase: fabZ.
(8) trans-Hex-2-enoyl-[acp] <=> Hexanoyl-[acp]. Hexanoyl-[acp] + NAD+ <=> trans-Hex-2-enoyl-[acp] + NADH + H+ (R04955, EC 1.3.1.9). Catalysed by enoyl-[acyl-carrier protein] reductase / trans-2-enoyl-CoA reductase (NAD+): fabV; enoyl-[acyl-carrier protein] reductase II: SHINM13_20210.
(9) Hexanoyl-[acp] + Malonyl-[acyl-carrier protein] => 3-Oxooctanoyl-[acp]. Hexanoyl-[acp] + Malonyl-[acyl-carrier protein] <=> 3-Oxooctanoyl-[acp] + CO2 + Acyl-carrier protein (R04957, EC 2.3.1.179). Catalysed by 3-oxoacyl-[acyl-carrier-protein] synthase II: fabF.
(10) 3-Oxooctanoyl-[acp] <=> (3R)-3-Hydroxyoctanoyl-[acyl-carrier protein]. (3R)-3-Hydroxyoctanoyl-[acyl-carrier protein] + NADP+ <=> 3-Oxooctanoyl-[acp] + NADPH + H+ (R04536, EC 1.1.1.100). Catalysed by 3-oxoacyl-[acyl-carrier protein] reductase: SHINM13_16740.
(11) (3R)-3-Hydroxyoctanoyl-[acyl-carrier protein] <=> trans-Oct-2-enoyl-[acp]. (3R)-3-Hydroxyoctanoyl-[acyl-carrier protein] <=> trans-Oct-2-enoyl-[acp] + H2O (R04537, EC 4.2.1.59). Catalysed by UDP-3-O-[3-hydroxymyristoyl] N-acetylglucosamine deacetylase / 3-hydroxyacyl-[acyl-carrier-protein] dehydratase: fabZ.
(12) trans-Oct-2-enoyl-[acp] <=> Octanoyl-[acp]. Octanoyl-[acp] + NAD+ <=> trans-Oct-2-enoyl-[acp] + NADH + H+ (R04958, EC 1.3.1.9). Catalysed by enoyl-[acyl-carrier protein] reductase / trans-2-enoyl-CoA reductase (NAD+): fabV; enoyl-[acyl-carrier protein] reductase II: SHINM13_20210.
(13) Octanoyl-[acp] + Malonyl-[acyl-carrier protein] => 3-Oxodecanoyl-[acp]. Octanoyl-[acp] + Malonyl-[acyl-carrier protein] <=> 3-Oxodecanoyl-[acp] + CO2 + Acyl-carrier protein (R04960, EC 2.3.1.179). Catalysed by 3-oxoacyl-[acyl-carrier-protein] synthase II: fabF.
(14) 3-Oxodecanoyl-[acp] <=> (3R)-3-Hydroxydecanoyl-[acyl-carrier protein]. (3R)-3-Hydroxydecanoyl-[acyl-carrier protein] + NADP+ <=> 3-Oxodecanoyl-[acp] + NADPH (R04534, EC 1.1.1.100). Catalysed by 3-oxoacyl-[acyl-carrier protein] reductase: SHINM13_16740.
(15) (3R)-3-Hydroxydecanoyl-[acyl-carrier protein] <=> trans-Dec-2-enoyl-[acp]. (3R)-3-Hydroxydecanoyl-[acyl-carrier protein] <=> trans-Dec-2-enoyl-[acp] + H2O (R04535, EC 4.2.1.59). Catalysed by UDP-3-O-[3-hydroxymyristoyl] N-acetylglucosamine deacetylase / 3-hydroxyacyl-[acyl-carrier-protein] dehydratase: fabZ.
(16) trans-Dec-2-enoyl-[acp] <=> Decanoyl-[acp]. Decanoyl-[acp] + NAD+ <=> trans-Dec-2-enoyl-[acp] + NADH + H+ (R04961, EC 1.3.1.9). Catalysed by enoyl-[acyl-carrier protein] reductase / trans-2-enoyl-CoA reductase (NAD+): fabV; enoyl-[acyl-carrier protein] reductase II: SHINM13_20210.
(17) Decanoyl-[acp] + Malonyl-[acyl-carrier protein] => 3-Oxododecanoyl-[acp]. Decanoyl-[acp] + Malonyl-[acyl-carrier protein] <=> 3-Oxododecanoyl-[acp] + CO2 + Acyl-carrier protein (R04963, EC 2.3.1.179). Catalysed by 3-oxoacyl-[acyl-carrier-protein] synthase II: fabF.
(18) 3-Oxododecanoyl-[acp] <=> (3R)-3-Hydroxydodecanoyl-[acyl-carrier protein]. (3R)-3-Hydroxydodecanoyl-[acyl-carrier protein] + NADP+ <=> 3-Oxododecanoyl-[acp] + NADPH + H+ (R04964, EC 1.1.1.100). Catalysed by 3-oxoacyl-[acyl-carrier protein] reductase: SHINM13_16740.
(19) (3R)-3-Hydroxydodecanoyl-[acyl-carrier protein] <=> trans-Dodec-2-enoyl-[acp]. (3R)-3-Hydroxydodecanoyl-[acyl-carrier protein] <=> trans-Dodec-2-enoyl-[acp] + H2O (R04965, EC 4.2.1.59). Catalysed by UDP-3-O-[3-hydroxymyristoyl] N-acetylglucosamine deacetylase / 3-hydroxyacyl-[acyl-carrier-protein] dehydratase: fabZ.
(20) trans-Dodec-2-enoyl-[acp] <=> Dodecanoyl-[acyl-carrier protein]. Dodecanoyl-[acyl-carrier protein] + NAD+ <=> trans-Dodec-2-enoyl-[acp] + NADH + H+ (R04724, EC 1.3.1.9). Catalysed by enoyl-[acyl-carrier protein] reductase / trans-2-enoyl-CoA reductase (NAD+): fabV; enoyl-[acyl-carrier protein] reductase II: SHINM13_20210.
(21) Dodecanoyl-[acyl-carrier protein] + Malonyl-[acyl-carrier protein] => 3-Oxotetradecanoyl-[acp]. Dodecanoyl-[acyl-carrier protein] + Malonyl-[acyl-carrier protein] <=> 3-Oxotetradecanoyl-[acp] + CO2 + Acyl-carrier protein (R04726, EC 2.3.1.179). Catalysed by 3-oxoacyl-[acyl-carrier-protein] synthase II: fabF.
(22) 3-Oxotetradecanoyl-[acp] <=> (3R)-3-Hydroxytetradecanoyl-[acyl-carrier protein]. (3R)-3-Hydroxytetradecanoyl-[acyl-carrier protein] + NADP+ <=> 3-Oxotetradecanoyl-[acp] + NADPH + H+ (R04566, EC 1.1.1.100). Catalysed by 3-oxoacyl-[acyl-carrier protein] reductase: SHINM13_16740.
(23) (3R)-3-Hydroxytetradecanoyl-[acyl-carrier protein] <=> trans-Tetradec-2-enoyl-[acp]. (3R)-3-Hydroxytetradecanoyl-[acyl-carrier protein] <=> trans-Tetradec-2-enoyl-[acp] + H2O (R04568, EC 4.2.1.59). Catalysed by UDP-3-O-[3-hydroxymyristoyl] N-acetylglucosamine deacetylase / 3-hydroxyacyl-[acyl-carrier-protein] dehydratase: fabZ.
(24) trans-Tetradec-2-enoyl-[acp] <=> Tetradecanoyl-[acp]. Tetradecanoyl-[acp] + NAD+ <=> trans-Tetradec-2-enoyl-[acp] + NADH + H+ (R04966, EC 1.3.1.9). Catalysed by enoyl-[acyl-carrier protein] reductase / trans-2-enoyl-CoA reductase (NAD+): fabV; enoyl-[acyl-carrier protein] reductase II: SHINM13_20210.
(25) Tetradecanoyl-[acp] + Malonyl-[acyl-carrier protein] => 3-Oxohexadecanoyl-[acp]. Tetradecanoyl-[acp] + Malonyl-[acyl-carrier protein] <=> 3-Oxohexadecanoyl-[acp] + CO2 + Acyl-carrier protein (R04968, EC 2.3.1.179). Catalysed by 3-oxoacyl-[acyl-carrier-protein] synthase II: fabF.
(26) 3-Oxohexadecanoyl-[acp] <=> (3R)-3-Hydroxypalmitoyl-[acyl-carrier protein]. (3R)-3-Hydroxypalmitoyl-[acyl-carrier protein] + NADP+ <=> 3-Oxohexadecanoyl-[acp] + NADPH + H+ (R04543, EC 1.1.1.100). Catalysed by 3-oxoacyl-[acyl-carrier protein] reductase: SHINM13_16740.
(27) (3R)-3-Hydroxypalmitoyl-[acyl-carrier protein] <=> trans-Hexadec-2-enoyl-[acp]. (3R)-3-Hydroxypalmitoyl-[acyl-carrier protein] <=> trans-Hexadec-2-enoyl-[acp] + H2O (R04544, EC 4.2.1.59). Catalysed by UDP-3-O-[3-hydroxymyristoyl] N-acetylglucosamine deacetylase / 3-hydroxyacyl-[acyl-carrier-protein] dehydratase: fabZ.
(28) trans-Hexadec-2-enoyl-[acp] <=> Hexadecanoyl-[acp]. Hexadecanoyl-[acp] + NAD+ <=> trans-Hexadec-2-enoyl-[acp] + NADH + H+ (R04969, EC 1.3.1.9). Catalysed by enoyl-[acyl-carrier protein] reductase / trans-2-enoyl-CoA reductase (NAD+): fabV; enoyl-[acyl-carrier protein] reductase II: SHINM13_20210.

[Fatty acid biosynthesis, initiation (module M00082, complete in this genome)]
(1) Acetyl-CoA <=> Malonyl-CoA. ATP + Acetyl-CoA + HCO3- <=> ADP + Orthophosphate + Malonyl-CoA (R00742, EC 6.4.1.2). Catalysed by acetyl-CoA carboxylase, biotin carboxylase subunit: accC_1 (SHINM13_03570); acetyl-CoA carboxylase carboxyl transferase subunit alpha: accA (SHINM13_12680); acetyl-CoA carboxylase carboxyl transferase subunit beta: accD (SHINM13_08860); acetyl-CoA carboxylase biotin carboxyl carrier protein: accB (SHINM13_03580).
(2) Malonyl-CoA => Malonyl-[acyl-carrier protein]. Malonyl-CoA + Acyl-carrier protein <=> CoA + Malonyl-[acyl-carrier protein] (R01626, EC 2.3.1.39). Catalysed by [acyl-carrier-protein] S-malonyltransferase: fabD (SHINM13_01740).
(3) From the substrate of step 1: Acetyl-CoA => Acetyl-[acyl-carrier protein]. Reaction R01624. No gene is listed for this step.
(4) Acetyl-[acyl-carrier protein] + Malonyl-[acyl-carrier protein] => Acetoacetyl-[acp]. Reaction R04355 (fabF), as in step 1 of module M00083.
* Alternative to steps 3-4: Acetyl-CoA + Malonyl-[acyl-carrier protein] => Acetoacetyl-[acp]. Acetyl-CoA + Malonyl-[acyl-carrier protein] <=> Acetoacetyl-[acp] + CoA + CO2 (R10707, EC 2.3.1.180). Catalysed by 3-oxoacyl-[acyl-carrier-protein] synthase III: fabH3 (SHINM13_03590), fabH1 (SHINM13_09750), SHINM13_10680, fabH2 (SHINM13_11170).

[Further reactions]
* Hexadecanoic acid => Palmitoyl-CoA. ATP + Hexadecanoic acid + CoA <=> AMP + Palmitoyl-CoA + Diphosphate (R01280, EC 6.2.1.3). Catalysed by long-chain-fatty-acid---CoA ligase: fadD (SHINM13_13470).
* Acyl-[acyl-carrier protein] + Malonyl-[acyl-carrier protein] => 3-Oxoacyl-[acyl-carrier protein]. Acyl-[acyl-carrier protein] + Malonyl-[acyl-carrier protein] <=> 3-Oxoacyl-[acyl-carrier protein] + CO2 + Acyl-carrier protein (R02768, EC 2.3.1.179). Catalysed by 3-oxoacyl-[acyl-carrier-protein] synthase II: fabF.
* 3-Oxoacyl-[acyl-carrier protein] <=> (3R)-3-Hydroxyacyl-[acyl-carrier protein]. (3R)-3-Hydroxyacyl-[acyl-carrier protein] + NADP+ <=> 3-Oxoacyl-[acyl-carrier protein] + NADPH + H+ (R02767, EC 1.1.1.100). Catalysed by 3-oxoacyl-[acyl-carrier protein] reductase: SHINM13_16740.
* (3R)-3-Hydroxyacyl-[acyl-carrier protein] <=> trans-2,3-Dehydroacyl-[acyl-carrier protein]. (3R)-3-Hydroxyacyl-[acyl-carrier protein] <=> trans-2,3-Dehydroacyl-[acyl-carrier protein] + H2O (R10208, EC 4.2.1.59). Catalysed by UDP-3-O-[3-hydroxymyristoyl] N-acetylglucosamine deacetylase / 3-hydroxyacyl-[acyl-carrier-protein] dehydratase: fabZ.
* trans-2,3-Dehydroacyl-[acyl-carrier protein] <=> Acyl-[acyl-carrier protein]. Acyl-[acyl-carrier protein] + NAD+ <=> trans-2,3-Dehydroacyl-[acyl-carrier protein] + NADH + H+ (R01403, EC 1.3.1.9). Catalysed by enoyl-[acyl-carrier protein] reductase / trans-2-enoyl-CoA reductase (NAD+): fabV; enoyl-[acyl-carrier protein] reductase II: SHINM13_20210.
* Hexadecanoyl-[acp] + Malonyl-[acyl-carrier protein] => 3-Oxostearoyl-[acp]. Hexadecanoyl-[acp] + Malonyl-[acyl-carrier protein] <=> 3-Oxostearoyl-[acp] + Acyl-carrier protein + CO2 (R07762, EC 2.3.1.179). Catalysed by 3-oxoacyl-[acyl-carrier-protein] synthase II: fabF.
* 3-Oxostearoyl-[acp] <=> (3R)-3-Hydroxyoctadecanoyl-[acyl-carrier protein]. 3-Oxostearoyl-[acp] + NADPH + H+ <=> (3R)-3-Hydroxyoctadecanoyl-[acyl-carrier protein] + NADP+ (R07763, EC 1.1.1.100). Catalysed by 3-oxoacyl-[acyl-carrier protein] reductase: SHINM13_16740.
* (2E)-Octadecenoyl-[acp] <=> Octadecanoyl-[acyl-carrier protein]. (2E)-Octadecenoyl-[acp] + NADH + H+ <=> Octadecanoyl-[acyl-carrier protein] + NAD+ (R07765, EC 1.3.1.9). Catalysed by enoyl-[acyl-carrier protein] reductase II: SHINM13_20210.
* Octadecanoyl-[acyl-carrier protein] => Oleoyl-[acyl-carrier protein]. Octadecanoyl-[acyl-carrier protein] + 2 Reduced ferredoxin + Oxygen + 2 H+ <=> Oleoyl-[acyl-carrier protein] + 2 Oxidized ferredoxin + 2 H2O (R03370, EC 1.14.19.2). Catalysed by acyl-[acyl-carrier protein] desaturase: SHINM13_04960.
* Hexadecanoyl-[acp] => Hexadecenoyl-[acyl-carrier protein]. Hexadecanoyl-[acp] + 2 Reduced ferredoxin + Oxygen + 2 H+ <=> Hexadecenoyl-[acyl-carrier protein] + 2 Oxidized ferredoxin + 2 H2O (R08161, EC 1.14.19.2). Catalysed by acyl-[acyl-carrier protein] desaturase: SHINM13_04960.
* Long-chain fatty acid => Long-chain acyl-CoA. ATP + Long-chain fatty acid + CoA <=> AMP + Diphosphate + Long-chain acyl-CoA (R00390, EC 6.2.1.3). Catalysed by long-chain-fatty-acid---CoA ligase: fadD.

[Other genes on the map]
* acpP (SHINM13_04150): acyl carrier protein [K02078]

[Modules complete in this genome]
* beta-Oxidation, acyl-CoA synthesis (M00086)
* Fatty acid biosynthesis, initiation (M00082)
* Fatty acid biosynthesis, elongation (M00083)
